Selenocysteinyl-tRNA(Sec) biosynthesis in Phytophthora megakarya

Class: Aminoacyl-tRNA biosynthesis. Proteins placed by automatic annotation (unreviewed entries).

Sub-pathway: selenocysteinyl-tRNA(Sec) from L-seryl-tRNA(Sec) (archaeal/eukaryal route)
Step 2 of 2: O-phospho-L-seryl-tRNA(Sec):L-selenocysteinyl-tRNA synthase (EC 2.9.1.2). Genes: PHMEG_00035146 (A0A225UPE6)
  O-phospho-L-seryl-tRNA(Sec) + selenophosphate + H2O = L-selenocysteinyl-tRNA(Sec) + 2 phosphate [RHEA:25041]
